Organism: Acanthosepion pharaonis. Proteins placed by automatic annotation (unreviewed entries).

Other members. Genes: SPHA_60820 (A0A812DSY4), SPHA_60813 (A0A812DXA9)

Pathway: 7,8-dihydroneopterin triphosphate biosynthesis (cofactor biosynthesis) in Acanthosepion pharaonis.
